Peptidoglycan biosynthesis in Phormidium nigroviride PCC 7112

Class: Cell wall biogenesis. Proteins placed by automatic annotation (unreviewed entries).

Member: D-alanine--D-alanine ligase (EC 6.3.2.4). Genes: ddl (Osc7112_1407, K9VDC9)
  2 D-alanine + ATP = D-alanyl-D-alanine + ADP + phosphate + H(+) [RHEA:11224]
Member: UDP-N-acetylmuramate dehydrogenase (EC 1.3.1.98). Genes: murB (Osc7112_4893, K9VMK0)
  UDP-N-acetyl-alpha-D-muramate + NADP(+) = UDP-N-acetyl-3-O-(1-carboxyvinyl)-alpha-D-glucosamine + NADPH + H(+) [RHEA:12248]
Member: glutamate racemase (EC 5.1.1.3). Genes: murI (Osc7112_2417, K9VH81)
  L-glutamate = D-glutamate [RHEA:12813]
Member: UDP-N-acetylmuramoyl-L-alanine--D-glutamate ligase (EC 6.3.2.9). Genes: murD (Osc7112_3462, K9VIA2)
  UDP-N-acetyl-alpha-D-muramoyl-L-alanine + D-glutamate + ATP = UDP-N-acetyl-alpha-D-muramoyl-L-alanyl-D-glutamate + ADP + phosphate + H(+) [RHEA:16429]
Member: UDP-N-acetylglucosamine 1-carboxyvinyltransferase (EC 2.5.1.7). Genes: murA (Osc7112_0115, K9VBG5)
  phosphoenolpyruvate + UDP-N-acetyl-alpha-D-glucosamine = UDP-N-acetyl-3-O-(1-carboxyvinyl)-alpha-D-glucosamine + phosphate [RHEA:18681]
Member: UDP-N-acetylmuramate--L-alanine ligase (EC 6.3.2.8). Genes: murC (Osc7112_4894, K9VNV7)
  UDP-N-acetyl-alpha-D-muramate + L-alanine + ATP = UDP-N-acetyl-alpha-D-muramoyl-L-alanine + ADP + phosphate + H(+) [RHEA:23372]
Member: UDP-N-acetylmuramoyl-L-alanyl-D-glutamate--2,6-diaminopimelate ligase (EC 6.3.2.13). Genes: murE (Osc7112_4355, K9VMA2)
  UDP-N-acetyl-alpha-D-muramoyl-L-alanyl-D-glutamate + meso-2,6-diaminopimelate + ATP = UDP-N-acetyl-alpha-D-muramoyl-L-alanyl-gamma-D-glutamyl-meso-2,6-diaminopimelate + ADP + phosphate + H(+) [RHEA:23676]
Member: peptidoglycan glycosyltransferase (EC 2.4.99.28). Genes: rodA (Osc7112_1968, K9VER4)
  [GlcNAc-(1->4)-Mur2Ac(oyl-L-Ala-gamma-D-Glu-L-Lys-D-Ala-D-Ala)](n)-di-trans,octa-cis-undecaprenyl diphosphate + beta-D-GlcNAc-(1->4)-Mur2Ac(oyl-L-Ala-gamma-D-Glu-L-Lys-D-Ala-D-Ala)-di-trans,octa-cis-undecaprenyl diphosphate = [GlcNAc-(1->4)-Mur2Ac(oyl-L-Ala-gamma-D-Glu-L-Lys-D-Ala-D-Ala)](n+1)-di-trans,octa-cis-undecaprenyl diphosphate + di-trans,octa-cis-undecaprenyl diphosphate + H(+) [RHEA:23708]
Member: UDP-N-acetylmuramoyl-tripeptide--D-alanyl-D-alanine ligase (EC 6.3.2.10). Genes: murF (Osc7112_4484, K9VMS9)
  D-alanyl-D-alanine + UDP-N-acetyl-alpha-D-muramoyl-L-alanyl-gamma-D-glutamyl-meso-2,6-diaminopimelate + ATP = UDP-N-acetyl-alpha-D-muramoyl-L-alanyl-gamma-D-glutamyl-meso-2,6-diaminopimeloyl-D-alanyl-D-alanine + ADP + phosphate + H(+) [RHEA:28374]
Member: phospho-N-acetylmuramoyl-pentapeptide-transferase (EC 2.7.8.13). Genes: mraY (Osc7112_2044, K9VH05)
  UDP-N-acetyl-alpha-D-muramoyl-L-alanyl-gamma-D-glutamyl-meso-2,6-diaminopimeloyl-D-alanyl-D-alanine + di-trans,octa-cis-undecaprenyl phosphate = di-trans,octa-cis-undecaprenyl diphospho-N-acetyl-alpha-D-muramoyl-L-alanyl-D-glutamyl-meso-2,6-diaminopimeloyl-D-alanyl-D-alanine + UMP [RHEA:28386]
Member: undecaprenyldiphospho-muramoylpentapeptide beta-N-acetylglucosaminyltransferase (EC 2.4.1.227). Genes: murG (Osc7112_4044, K9VK91)
  di-trans,octa-cis-undecaprenyl diphospho-N-acetyl-alpha-D-muramoyl-L-alanyl-D-glutamyl-meso-2,6-diaminopimeloyl-D-alanyl-D-alanine + UDP-N-acetyl-alpha-D-glucosamine = di-trans,octa-cis-undecaprenyl diphospho-[N-acetyl-alpha-D-glucosaminyl-(1->4)]-N-acetyl-alpha-D-muramoyl-L-alanyl-D-glutamyl-meso-2,6-diaminopimeloyl-D-alanyl-D-alanine + UDP + H(+) [RHEA:31227]
Other members. Genes: Osc7112_0418 (K9VAC9), murJ (Osc7112_0539, K9VD23), Osc7112_2045 (K9VEY3), Osc7112_3711 (K9VKM4)
